Protoheme biosynthesis in Ornithinibacillus caprae

Class: Porphyrin-containing compound metabolism. Proteins placed by automatic annotation (unreviewed entries).

Member: coproporphyrinogen III oxidase (coproporphyrin-forming) (EC 1.3.3.15). Genes: hemY (GMD78_17145, A0A6N8FLS0)
  coproporphyrinogen III + 3 O2 = coproporphyrin III + 3 H2O2 [RHEA:43436]
Member: coproporphyrin ferrochelatase (EC 4.99.1.9). Genes: hemH (GMD78_17140, A0A6N8FKC2)
  Fe-coproporphyrin III + 2 H(+) = coproporphyrin III + Fe(2+) [RHEA:49572]
